Organism: Rattus rattus
Source: Rat Genome Database Pathway Ontology annotations
Evidence codes: ISO sequence orthology

Genes annotated directly: ISO from SMPDB (14):
- Pgm2l1 (phosphoglucomutase 2 like 1)
- Gys2 (glycogen synthase 2)
- Si (sucrase-isomaltase)
- Hk2 (hexokinase 2)
- Pygl (glycogen phosphorylase L)
- Ugp2 (UDP-glucose pyrophosphorylase 2)
- Pgm1 (phosphoglucomutase 1)
- Agl (amylo-alpha-1,6-glucosidase and 4-alpha-glucanotransferase)
- Mgam (maltase-glucoamylase)
- Gck (glucokinase)
- Gpi (glucose-6-phosphate isomerase)
- Gusb (glucuronidase beta)
- Gbe1 (1,4-alpha-glucan branching enzyme 1)
- Ugdh (UDP-glucose 6-dehydrogenase)

Pathway: congenital sucrase-isomaltase deficiency pathway
A congenital disorder of sucrose metabolism resulting from mutations in the enzyme involved in the hydrolysis of dietary sugars.
Identifier: PW:0001648
Synonyms: Sucrase-isomaltase deficiency pathway
Parent terms: is a inborn error of carbohydrate metabolism pathway
